A KEGG organism pathway
Organism: Corynebacterium hadale (Prokaryotes > Bacteria > Actinomycetota > Corynebacterium)
The steps and any description are KEGG's general ones. This genome's genes are matched to them by orthology.

[Reactions]
* Nicotinate D-ribonucleotide <=> Deamino-NAD+. ATP + Nicotinate D-ribonucleotide <=> Diphosphate + Deamino-NAD+ (R03005, EC 2.7.7.18). Catalysed by nicotinate-nucleotide adenylyltransferase: nadD (CHAD_09435).
* Deamino-NAD+ => NAD+. ATP + Deamino-NAD+ + Ammonia <=> AMP + Diphosphate + NAD+ (R00189, EC 6.3.1.5). Catalysed by NAD+ synthase: nadE (CHAD_10015).
* Succinate semialdehyde => Succinate. Succinate semialdehyde + NAD+ + H2O <=> Succinate + NADH + H+ (R00713, EC 1.2.1.16). Catalysed by succinate-semialdehyde dehydrogenase / glutarate-semialdehyde dehydrogenase: gabD1 (CHAD_03365), gabD2 (CHAD_07415), gabD3 (CHAD_08645).
* Succinate semialdehyde => Succinate. Succinate semialdehyde + NADP+ + H2O <=> Succinate + NADPH + H+ (R00714, EC 1.2.1.16, 1.2.1.79). Catalysed by succinate-semialdehyde dehydrogenase / glutarate-semialdehyde dehydrogenase: gabD1, gabD2, gabD3.
* Nicotinate D-ribonucleotide <=> Nicotinate. Nicotinate D-ribonucleotide + Diphosphate + ADP + Orthophosphate <=> Nicotinate + 5-Phospho-alpha-D-ribose 1-diphosphate + ATP + H2O + H+ (R01724, EC 6.3.4.21). Catalysed by nicotinate phosphoribosyltransferase: pncB1 (CHAD_09955).
* Nicotinate D-ribonucleotide => Nicotinate D-ribonucleoside. Nicotinate D-ribonucleotide + H2O <=> Nicotinate D-ribonucleoside + Orthophosphate (R03346, EC 3.1.3.5). Catalysed by 5'-nucleotidase: yhcR1 (CHAD_04595), yhcR2 (CHAD_06805); 5'-nucleotidase: nagD (CHAD_08640).
* Deamino-NAD+ => Nicotinate D-ribonucleotide. Deamino-NAD+ + H2O <=> AMP + Nicotinate D-ribonucleotide (R03004, EC 3.6.1.22). Catalysed by NAD+ diphosphatase: nudC (CHAD_03095).
* Nicotinamide => Nicotinate. Nicotinamide + H2O <=> Nicotinate + Ammonia (R01268, EC 3.5.1.19). Catalysed by nicotinamidase/pyrazinamidase: CHAD_09870.
* NAD+ => Nicotinamide D-ribonucleotide. NAD+ + H2O <=> AMP + Nicotinamide D-ribonucleotide (R00103, EC 3.6.1.22). Catalysed by NAD+ diphosphatase: nudC.
* Nicotinamide D-ribonucleotide <=> NAD+. ATP + Nicotinamide D-ribonucleotide <=> Diphosphate + NAD+ (R00137, EC 2.7.7.18). Catalysed by nicotinate-nucleotide adenylyltransferase: nadD.
* NAD+ => NADP+. ATP + NAD+ <=> ADP + NADP+ (R00104, EC 2.7.1.23). Catalysed by NAD+ kinase: ppnK (CHAD_05965).
* NAD+ => Nicotinamide. NAD+ + Histone N6-acetyl-L-lysine + H2O <=> Nicotinamide + Histone-L-lysine + O-Acetyl-ADP-ribose + H+ (R10633, EC 2.3.1.286). Catalysed by NAD-dependent protein deacetylase/lipoamidase: cobB2 (CHAD_07520).
* NAD+ => Nicotinamide. NAD+ + Protein N6-acetyl-L-lysine + H2O <=> Nicotinamide + Protein lysine + O-Acetyl-ADP-ribose + H+ (R10634, EC 2.3.1.286). Catalysed by NAD-dependent protein deacetylase/lipoamidase: cobB2.
* Nicotinamide D-ribonucleotide => Nicotinate D-ribonucleotide. Nicotinamide D-ribonucleotide + H2O <=> Nicotinate D-ribonucleotide + Ammonia (R02322, EC 3.5.1.42). Catalysed by nicotinamide-nucleotide amidase: cinA (CHAD_07320).
* Nicotinamide D-ribonucleotide => Nicotinamide-beta-riboside. Nicotinamide D-ribonucleotide + H2O <=> Nicotinamide-beta-riboside + Orthophosphate (R02323, EC 3.1.3.5). Catalysed by 5'-nucleotidase: yhcR1, yhcR2; 5'-nucleotidase: nagD.

This pathway is Nicotinate and nicotinamide metabolism - Corynebacterium hadale.
KEGG pathway chad00760
Class: Metabolism > Metabolism of cofactors and vitamins
